Organism: Triticum aestivum
Source: MapMan bin assignment (PLAZA 5.0)

Genes assigned to this bin (4):
LOC123068680, LOC123132225, LOC123136262, LOC123143767

MapMan bin: Nutrient uptake > metal homeostasis > copper > regulation > copper homeostasis co-regulator (KIN17)
Identifier: 25.4.3.1.2
Parent bin: Nutrient uptake > metal homeostasis > copper > regulation
